Citrate cycle (TCA cycle) - Pseudovibrio sp. FO-BEG1
KEGG pathway psf00020
Organism: Pseudovibrio sp. FO-BEG1 (Prokaryotes > Bacteria > Alphaproteobacteria > Pseudovibrio)
Genes are placed on KEGG's reference pathway by orthology. The organism may not use every step.
Class: Metabolism > Carbohydrate metabolism

The citrate cycle (TCA cycle, Krebs cycle) is an important aerobic pathway for the final steps of the oxidation of carbohydrates and fatty acids. The cycle starts with acetyl-CoA, the activated form of acetate, derived from glycolysis and pyruvate oxidation for carbohydrates and from beta oxidation of fatty acids. The two-carbon acetyl group in acetyl-CoA is transferred to the four-carbon compound of oxaloacetate to form the six-carbon compound of citrate. In a series of reactions two carbons in citrate are oxidized to CO2 and the reaction pathway supplies NADH for use in the oxidative phosphorylation and other metabolic processes. The pathway also supplies important precursor metabolites including 2-oxoglutarate. At the end of the cycle the remaining four-carbon part is transformed back to oxaloacetate. According to the genome sequence data, many organisms seem to lack genes for the full cycle, but contain genes for specific segments.

[Citrate cycle (TCA cycle, Krebs cycle) (module M00009, complete in this genome)]
1) Acetyl-CoA + Oxaloacetate <=> Citrate. Citrate + CoA <=> Acetyl-CoA + H2O + Oxaloacetate (R00351, EC 2.3.3.1). Catalysed by citrate synthase: cisY (PSE_3391), cisY (PSE_4928).
2) Citrate <=> Isocitrate. Citrate <=> cis-Aconitate + H2O (R01325, EC 4.2.1.3). Catalysed by aconitate hydratase: acnA (PSE_0214); aconitate hydratase 2 / 2-methylisocitrate dehydratase: acnB (PSE_0452). Then: Isocitrate <=> cis-Aconitate + H2O (R01900, EC 4.2.1.3). Catalysed by aconitate hydratase: acnA; aconitate hydratase 2 / 2-methylisocitrate dehydratase: acnB. Alternatively: Citrate <=> Isocitrate (R01324, EC 4.2.1.3). Catalysed by aconitate hydratase: acnA; aconitate hydratase 2 / 2-methylisocitrate dehydratase: acnB.
3) Isocitrate => 2-Oxoglutarate. Isocitrate + NADP+ <=> Oxalosuccinate + NADPH + H+ (R01899, EC 1.1.1.42). Catalysed by isocitrate dehydrogenase: icd (PSE_4065). Then: Oxalosuccinate <=> 2-Oxoglutarate + CO2 (R00268, EC 1.1.1.42). Catalysed by isocitrate dehydrogenase: icd. Alternatively: Isocitrate + NADP+ <=> 2-Oxoglutarate + CO2 + NADPH + H+ (R00267, EC 1.1.1.42). Catalysed by isocitrate dehydrogenase: icd.
4) 2-Oxoglutarate + Enzyme N6-(lipoyl)lysine => [Dihydrolipoyllysine-residue succinyltransferase] S-succinyldihydrolipoyllysine. 2-Oxoglutarate + Thiamin diphosphate <=> 3-Carboxy-1-hydroxypropyl-ThPP + CO2 (R00621, EC 1.2.4.2). Catalysed by 2-oxoglutarate dehydrogenase E1 component: sucA (PSE_0617). Then: 3-Carboxy-1-hydroxypropyl-ThPP + Enzyme N6-(lipoyl)lysine <=> [Dihydrolipoyllysine-residue succinyltransferase] S-succinyldihydrolipoyllysine + Thiamin diphosphate (R03316, EC 1.2.4.2). Catalysed by 2-oxoglutarate dehydrogenase E1 component: sucA. Alternatively: 2-Oxoglutarate + Enzyme N6-(lipoyl)lysine <=> [Dihydrolipoyllysine-residue succinyltransferase] S-succinyldihydrolipoyllysine + CO2 (R01700, EC 1.2.4.2). Catalysed by 2-oxoglutarate dehydrogenase E1 component: sucA.
5) [Dihydrolipoyllysine-residue succinyltransferase] S-succinyldihydrolipoyllysine <=> Succinyl-CoA + Enzyme N6-(dihydrolipoyl)lysine. Succinyl-CoA + Enzyme N6-(dihydrolipoyl)lysine <=> CoA + [Dihydrolipoyllysine-residue succinyltransferase] S-succinyldihydrolipoyllysine (R02570, EC 2.3.1.61). Catalysed by 2-oxoglutarate dehydrogenase E2 component (dihydrolipoamide succinyltransferase): sucB (PSE_0618).
6) Enzyme N6-(dihydrolipoyl)lysine <=> Enzyme N6-(lipoyl)lysine. Enzyme N6-(dihydrolipoyl)lysine + NAD+ <=> Enzyme N6-(lipoyl)lysine + NADH + H+ (R07618, EC 1.8.1.4). Catalysed by dihydrolipoyl dehydrogenase: PSE_0619, PSE_3292.
- Alternative to steps 4-5: 2-Oxoglutarate <=> Succinyl-CoA. 2 Reduced ferredoxin + Succinyl-CoA + CO2 + 2 H+ <=> 2 Oxidized ferredoxin + 2-Oxoglutarate + CoA (R01197, EC 1.2.7.11, 1.2.7.3). Catalysed by 2-oxoglutarate/2-oxoacid ferredoxin oxidoreductase subunit alpha: korA (PSE_p0294); 2-oxoglutarate/2-oxoacid ferredoxin oxidoreductase subunit beta: korB (PSE_p0295).
7) Succinyl-CoA <=> Succinate. ATP + Succinate + CoA <=> ADP + Orthophosphate + Succinyl-CoA (R00405, EC 6.2.1.5). Catalysed by succinyl-CoA synthetase alpha subunit: sucD (PSE_0616); succinyl-CoA synthetase beta subunit: sucC (PSE_0615).
8) Succinate <=> Fumarate. Quinone + Succinate <=> Hydroquinone + Fumarate (R02164, EC 1.3.5.1). Catalysed by succinate dehydrogenase flavoprotein subunit: sdhA (PSE_0605); succinate dehydrogenase iron-sulfur subunit: sdhB (PSE_0606); succinate dehydrogenase cytochrome b subunit: sdhC (PSE_0603); succinate dehydrogenase membrane anchor subunit: sdhD (PSE_0604).
9) Fumarate <=> (S)-Malate. (S)-Malate <=> Fumarate + H2O (R01082, EC 4.2.1.2). Catalysed by fumarate hydratase, class I: fumA (PSE_2580); fumarate hydratase, class II: fumC (PSE_4461).
10) (S)-Malate <=> Oxaloacetate. (S)-Malate + NAD+ <=> Oxaloacetate + NADH + H+ (R00342, EC 1.1.1.37). Catalysed by malate dehydrogenase: mdh (PSE_0614).

[Pyruvate oxidation, pyruvate => acetyl-CoA (module M00307, complete in this genome)]
1) Pyruvate + Thiamin diphosphate => 2-(alpha-Hydroxyethyl)thiamine diphosphate. Pyruvate + Thiamin diphosphate <=> 2-(alpha-Hydroxyethyl)thiamine diphosphate + CO2 (R00014, EC 1.2.4.1). Catalysed by pyruvate dehydrogenase E1 component subunit alpha: pdhA (PSE_3296); pyruvate dehydrogenase E1 component subunit beta: pdhB (PSE_3295); pyruvate dehydrogenase E1 component: pdhA (PSE_p0087).
2) 2-(alpha-Hydroxyethyl)thiamine diphosphate + Enzyme N6-(lipoyl)lysine <=> [Dihydrolipoyllysine-residue acetyltransferase] S-acetyldihydrolipoyllysine + Thiamin diphosphate (R03270, EC 1.2.4.1). Catalysed by pyruvate dehydrogenase E1 component subunit alpha: pdhA; pyruvate dehydrogenase E1 component subunit beta: pdhB; pyruvate dehydrogenase E1 component: pdhA.
3) [Dihydrolipoyllysine-residue acetyltransferase] S-acetyldihydrolipoyllysine <=> Acetyl-CoA + Enzyme N6-(dihydrolipoyl)lysine. Acetyl-CoA + Enzyme N6-(dihydrolipoyl)lysine <=> CoA + [Dihydrolipoyllysine-residue acetyltransferase] S-acetyldihydrolipoyllysine (R02569, EC 2.3.1.12). Catalysed by pyruvate dehydrogenase E2 component (dihydrolipoyllysine-residue acetyltransferase): pdhC (PSE_3294).
- Alternative to steps 1-3: Pyruvate => Acetyl-CoA. Pyruvate + CoA + NAD+ <=> Acetyl-CoA + CO2 + NADH + H+ (R00209, EC 1.2.1.104). Catalysed by pyruvate dehydrogenase E1 component subunit alpha: pdhA; pyruvate dehydrogenase E1 component subunit beta: pdhB; pyruvate dehydrogenase E1 component: pdhA; dihydrolipoyl dehydrogenase: PSE_0619, PSE_3292; pyruvate dehydrogenase E2 component (dihydrolipoyllysine-residue acetyltransferase): pdhC. Alternatively: 2 Reduced ferredoxin + Acetyl-CoA + CO2 + 2 H+ <=> 2 Oxidized ferredoxin + Pyruvate + CoA (R01196, EC 1.2.7.11). Catalysed by 2-oxoglutarate/2-oxoacid ferredoxin oxidoreductase subunit alpha: korA; 2-oxoglutarate/2-oxoacid ferredoxin oxidoreductase subunit beta: korB.
4) Enzyme N6-(dihydrolipoyl)lysine <=> Enzyme N6-(lipoyl)lysine. Reaction R07618 (PSE_0619, PSE_3292), as in step 6 of module M00009.

[Further reactions]
- Oxaloacetate => Phosphoenolpyruvate. ATP + Oxaloacetate <=> ADP + Phosphoenolpyruvate + CO2 (R00341, EC 4.1.1.49). Catalysed by phosphoenolpyruvate carboxykinase (ATP): pckA (PSE_0639).
- Pyruvate => Oxaloacetate. ATP + Pyruvate + HCO3- <=> ADP + Orthophosphate + Oxaloacetate (R00344, EC 6.4.1.1). Catalysed by pyruvate carboxylase: pyc (PSE_4866).

[Compounds on the reference map, across all species]
Pyruvate; Acetyl-CoA; 2-Oxoglutarate; Oxaloacetate; Succinate; Thiamin diphosphate; Phosphoenolpyruvate; Succinyl-CoA; Fumarate; (S)-Malate; Citrate; Isocitrate; cis-Aconitate; 2-(alpha-Hydroxyethyl)thiamine diphosphate; Oxalosuccinate; 3-Carboxy-1-hydroxypropyl-ThPP; Enzyme N6-(lipoyl)lysine; Enzyme N6-(dihydrolipoyl)lysine; [Dihydrolipoyllysine-residue succinyltransferase] S-succinyldihydrolipoyllysine; [Dihydrolipoyllysine-residue acetyltransferase] S-acetyldihydrolipoyllysine

[Modules complete in this genome]
- Citrate cycle, first carbon oxidation, oxaloacetate => 2-oxoglutarate (M00010)
- Citrate cycle, second carbon oxidation, 2-oxoglutarate => oxaloacetate (M00011)
- Gluconeogenesis, oxaloacetate => fructose-6P (M00003)
- Citrate cycle (TCA cycle, Krebs cycle) (M00009)
- Pyruvate oxidation, pyruvate => acetyl-CoA (M00307)

[Related pathways]
- Glycolysis / Gluconeogenesis; Ascorbate and aldarate metabolism; Fatty acid biosynthesis; Fatty acid degradation; Oxidative phosphorylation; Arginine biosynthesis; Alanine, aspartate and glutamate metabolism; Valine, leucine and isoleucine degradation; Tyrosine metabolism; D-Amino acid metabolism; Glyoxylate and dicarboxylate metabolism
